DTTP biosynthesis in Sphingomonas yantingensis

Class: Pyrimidine metabolism. Proteins placed by automatic annotation (unreviewed entries).

Member: thymidylate synthase (EC 2.1.1.45). Genes: thyA (FHR19_003218, A0A7W9EKP1)
  dUMP + (6R)-5,10-methylene-5,6,7,8-tetrahydrofolate = 7,8-dihydrofolate + dTMP [RHEA:12104]
